Protein biosynthesis > organelle machinery > translation elongation > elongation factor (EF-Ts)
Miscanthus sinensis, MapMan bin assignment (PLAZA 5.0)

Identifier: 17.7.4.2
Parent bin: Protein biosynthesis > organelle machinery > translation elongation

Genes assigned to this bin (4):
Misin04G384700, MisinT435100, Misin03G355300, Misin06G170800
